Quorum sensing - Halorubrum sp. PV6
KEGG pathway halp02024
Organism: Halorubrum sp. PV6 (Prokaryotes > Archaea > Methanobacteriota > Halorubrum)
The steps and any description are KEGG's general ones. This genome's genes are matched to them by orthology.
Only part of this genome's gene assignments is listed here.
Class: Cellular Processes > Cellular community - prokaryotes

[Genes]
  DOS48_02390: anthranilate synthase component I [K01657; EC 4.1.3.27]
  trpE (DOS48_09395): anthranilate synthase component I [K01657; EC 4.1.3.27]
  DOS48_02385: anthranilate/aminodeoxychorismate synthase component II [K01658; EC 4.1.3.27]
  DOS48_09400: anthranilate/aminodeoxychorismate synthase component II [K01658; EC 4.1.3.27]
  DOS48_11035: long-chain fatty acid--CoA ligase [K01897; EC 6.2.1.3]
  DOS48_10095: ABC transporter ATP-binding protein [K01995]
  DOS48_04790: ABC transporter ATP-binding protein [K01996]
  DOS48_10105: branched-chain amino acid ABC transporter permease [K01997]
  secY (DOS48_12275): preprotein translocase subunit SecY [K03076]
  DOS48_02220: signal recognition particle protein [K03106; EC 3.6.5.4]
